Organism: Cenchrus purpureus
Source: MapMan bin assignment (PLAZA 5.0)

Genes assigned to this bin (5):
GWHGAORA014876, GWHGAORA014944, GWHGAORA049513, GWHGAORA057983, GWHGAORA064039

MapMan bin: Cell cycle organisation > mitosis and meiosis > meiotic recombination > meiotic crossover > class II interference-insensitive crossover pathway > MUS81-independent pathway > crosslink repair helicase (HRQ1)
Identifier: 13.3.5.5.2.2.3
Parent bin: Cell cycle organisation > mitosis and meiosis > meiotic recombination > meiotic crossover > class II interference-insensitive crossover pathway > MUS81-independent pathway
